One subsystem of EMBL GEMs Hahella ganghwensis DSM 17046, a genome-scale metabolic model of Hahella ganghwensis DSM 17046: 83 reactions and 81 genes.
The model file names no subsystems; reactions are grouped by the subsystem or pathway that their identifiers have in BiGG, VMH, KEGG or MetaCyc, so a group may be only a fragment of its pathway.

1. Arabinose-5-phosphate isomerase, EC 5.3.1.13
   D-Ribulose 5-phosphate ⇌ D-Arabinose 5-phosphate  (cytosol)
   Genes: WP_020409654.1

2. Alpha-amylase
   1,4-alpha-D-glucan → Maltohexaose  (cytosol)
   Genes: WP_026180105.1

3. Maltodextrin glucosidase (maltohexaose), EC 3.2.1.20
   H2O + Maltohexaose → D-Glucose + Maltopentaose  (cytosol)
   Genes: WP_020405716.1

4. Maltodextrin glucosidase (maltopentaose), EC 3.2.1.74
   H2O + Maltopentaose → D-Glucose + Maltotetraose  (cytosol)
   Genes: WP_020405716.1

5. Maltodextrin glucosidase (maltotetraose)
   H2O + Maltotetraose → D-Glucose + Maltotriose  (cytosol)
   Genes: WP_020405716.1

6. Maltodextrin glucosidase (maltotriose), EC 3.2.1.20
   H2O + Maltotriose → D-Glucose + Maltose  (cytosol)
   Genes: WP_020405716.1

7. Maltose trehalose isomerase, EC 5.4.99.16
   Trehalose ⇌ Maltose  (cytosol)
   Genes: WP_020409057.1 or WP_020409941.1

8. N-acetylmuramate 6-phosphate hydrolase, EC 4.2.1.126
   N-acetylmuramate 6-phosphate + H2O → N-Acetyl-D-glucosamine 6-phosphate + D-Lactate  (cytosol)

9. N-acetylglucosamine-6-phosphate deacetylase, EC 3.5.1.25
   N-Acetyl-D-glucosamine 6-phosphate + H2O → Acetate + D-Glucosamine 6-phosphate  (cytosol)
   Genes: WP_020410811.1

10. Glucosamine-6-phosphate deaminase, EC 3.5.99.6
   D-Glucosamine 6-phosphate + H2O → D-Fructose 6-phosphate + Ammonium  (cytosol)
   Genes: WP_020410809.1

11. Adenosine hydrolase, EC 3.2.2.8
   Adenosine + H2O → Adenine + D-Ribose  (cytosol)
   Genes: WP_020409745.1

12. Ribokinase, EC 2.7.1.15
   ATP + D-Ribose → ADP + H+ + Alpha-D-Ribose 5-phosphate  (cytosol)
   Genes: WP_020409746.1 or WP_020410116.1

13. Phosphopentomutase, EC 5.4.2, 5.4.2.2, 5.4.2.7
   Alpha-D-Ribose 1-phosphate ⇌ Alpha-D-Ribose 5-phosphate  (cytosol)
   Genes: WP_020407651.1 or WP_020410970.1

14. Alcohol dehydrogenase (methanol), EC 1.1.1.244
   Methanol + NAD+ ⇌ Formaldehyde + H+ + NADH  (cytosol)
   Genes: WP_020407718.1

15. Alcohol dehydrogenase (glycerol), EC 1.1.1.72
   D-Glyceraldehyde + H+ + NADH ⇌ Glycerol + NAD+  (cytosol)
   Genes: WP_020405610.1 or WP_020407156.1 or WP_020407718.1

16. Glycerol kinase, EC 2.7.1.30
   ATP + Glycerol → ADP + Glycerol 3-phosphate + H+  (cytosol)
   Genes: WP_020407105.1

17. Glycerol-3-phosphate dehydrogenase (NADP), EC 1.1.1.94
   Glycerol 3-phosphate + NADP+ ⇌ Dihydroxyacetone phosphate + H+ + NADPH  (cytosol)
   Genes: WP_020408170.1

18. Alkaline phosphatase, EC 3.1.3.2
   Dihydroxyacetone phosphate + H2O → Dihydroxyacetone + Phosphate  (cytosol)
   Genes: WP_020407267.1

19. Alcohol dehydrogenase (butanol), EC 1.1.1, 1.1.1.-
   NAD+ + Butanol ⇌ Butanal + H+ + NADH  (cytosol)
   Genes: WP_020407718.1

20. Aldehyde dehydrogenase (propanal, NADP)
   H2O + NADP+ + Propanal → 2 H+ + NADPH + Propionate (n-C3:0)  (cytosol)
   Genes: WP_020409070.1

21. Acetate-CoA ligase (ADP-forming), EC 6.2.1.13
   ATP + CoA + Propionate (n-C3:0) → ADP + Phosphate + Propanoyl-CoA  (cytosol)
   Genes: WP_020406892.1

22. 2-methylcitrate synthase, EC 2.3.3.5
   H2O + Oxaloacetate + Propanoyl-CoA → 2-Methylcitrate + CoA + H+  (cytosol)
   Genes: WP_020408746.1

23. 2-methylcitrate dehydratase, EC 4.2.1.79
   2-Methylcitrate → Cis-2-Methylaconitate + H2O  (cytosol)

24. 2-methylisocitrate dehydratase, EC 4.2.1.99
   Cis-2-Methylaconitate + H2O ⇌ Methylisocitrate  (cytosol)
   Genes: WP_020408745.1 or WP_020409065.1 or WP_020409383.1

25. Methylisocitrate lyase, EC 4.1.3.30
   Methylisocitrate ⇌ Pyruvate + Succinate  (cytosol)
   Genes: WP_020408747.1

26. 3-oxoacid CoA-transferase (Succinyl-CoA: 3-methylbutanoate)
   Succinyl-CoA + 3-Methylbutanoic acid ⇌ Succinate + Isovaleryl-CoA  (cytosol)

27. 4-methyl-2-oxopentaoate dehydrogenase (ferredoxin)
   4-Methyl-2-oxopentanoate + CoA + Ferredoxin (oxidized form 4:2) ⇌ CO2 + H+ + Isovaleryl-CoA + Ferredoxin (reduced form 4:2)  (cytosol)

28. Pyruvate synthase
   2-Oxobutanoate + CoA + Ferredoxin (oxidized form 4:2) ⇌ CO2 + H+ + Propanoyl-CoA + Ferredoxin (reduced form 4:2)  (cytosol)

29. 3-methyl-2-oxobutanoate dehydrogenase (ferredoxin)
   3-Methyl-2-oxobutanoate + CoA + Ferredoxin (oxidized form 4:2) ⇌ CO2 + H+ + Isobutyryl-CoA + Ferredoxin (reduced form 4:2)  (cytosol)

30. 3-methyl-2-oxopentanoate dehydrogenase (ferredoxin)
   (S)-3-Methyl-2-oxopentanoate + CoA + Ferredoxin (oxidized form 4:2) ⇌ CO2 + H+ + 2-Methylbutanoyl-CoA + Ferredoxin (reduced form 4:2)  (cytosol)

31. Propanoyl-CoA: succinate CoA-transferase, EC 2.8.3.1
   Propanoyl-CoA + Succinate → Propionate (n-C3:0) + Succinyl-CoA  (cytosol)
   Genes: WP_020409006.1

32. Propionate kinase, EC 2.7.2.15
   ADP + Propanoyl phosphate ⇌ ATP + Propionate (n-C3:0)  (cytosol)
   Genes: WP_020408497.1

33. Phosphate acetyltransferase, EC 2.3.1.8
   Phosphate + Propanoyl-CoA → CoA + Propanoyl phosphate  (cytosol)
   Genes: WP_020408498.1

34. L-fucose isomerase, EC 5.3.1.3
   D Arabinose ⇌ D-Ribulose  (cytosol)
   Genes: WP_026179844.1

35. L-arabinose isomerase, EC 5.3.1.4
   L-Arabinose ⇌ L-Ribulose  (cytosol)

36. L-ribulokinase (L-ribulose), EC 2.7.1.16
   ATP + L-Ribulose → ADP + H+ + L-Ribulose 5-phosphate  (cytosol)
   Genes: WP_020407493.1

37. L-ribulose-phosphate 4-epimerase, EC 5.1.3.4
   L-Ribulose 5-phosphate ⇌ D-Xylulose 5-phosphate  (cytosol)
   Genes: WP_020408246.1

38. 3,5-cyclic-nucleotide phosphodiesterase
   H2O + Cyclic diguanosine monophosphate → H+ + 5-Phosphoguanylyl(3->5)guanosine  (cytosol)
   Genes: WP_020406722.1 or WP_020406727.1 or WP_020407255.1 or WP_020407933.1 or WP_020409511.1 or WP_020409684.1 or WP_020409898.1 or WP_020410024.1 or WP_020410026.1 or WP_020410101.1 or WP_020410553.1 or WP_020410603.1 or WP_020410731.1 or WP_026180276.1

39. Cytidine hydrolase, EC 3.2.2.8
   Cytidine + H2O → Cytosine + D-Ribose  (cytosol)
   Genes: WP_020409745.1

40. Deoxyribokinase, EC 2.7.1.15
   ATP + Deoxyribose → 2-Deoxy-D-ribose 5-phosphate + ADP + H+  (cytosol)
   Genes: WP_020410116.1

41. Deoxyribose-phosphate aldolase, EC 4.1.2.4
   2-Deoxy-D-ribose 5-phosphate → Acetaldehyde + Glyceraldehyde 3-phosphate  (cytosol)

42. Aldehyde dehydrogenase (acetaldehyde, NAD), EC 1.2.1.5
   Acetaldehyde + H2O + NAD+ → Acetate + 2 H+ + NADH  (cytosol)
   Genes: WP_020407167.1 or WP_020407842.1 or WP_020409070.1 or WP_020409588.1 or WP_020410417.1

43. Aldehyde dehydrogenase (acetaldehyde, NADP), EC 1.2.1.5
   Acetaldehyde + H2O + NADP+ → Acetate + 2 H+ + NADPH  (cytosol)
   Genes: WP_020409070.1

44. Formyl-CoA Transferase, EC 2.8.3.16
   Formyl-CoA + Oxalate ⇌ Formate + Oxalyl-CoA  (cytosol)
   Genes: WP_020405428.1

45. Galactokinase, EC 2.7.1.6
   ATP + D-Galactose ⇌ ADP + Alpha-D-Galactose 1-phosphate + H+  (cytosol)

46. UDPglucose--hexose-1-phosphate uridylyltransferase, EC 2.7.7.12
   Alpha-D-Galactose 1-phosphate + UDPglucose ⇌ D-Glucose 1-phosphate + UDPgalactose  (cytosol)

47. Phosphoglucomutase, EC 5.4.2.5
   D-Glucose 1-phosphate ⇌ D-Glucose 6-phosphate  (cytosol)
   Genes: WP_020405415.1 or WP_020407923.1 or WP_020410970.1

48. UDPglucose 4-epimerase, EC 5.1.3.2
   UDPglucose ⇌ UDPgalactose  (cytosol)
   Genes: WP_020408074.1 or WP_020408109.1 or WP_020408159.1 or WP_020408809.1 or WP_020409410.1

49. Glucuronate isomerase (D-glucuronate), EC 5.3.1.12
   D-Glucuronate ⇌ D-Fructuronate  (cytosol)

50. Mannonate oxidoreductase, EC 1.1.1.57
   D-Mannonate + NAD+ ⇌ D-Fructuronate + H+ + NADH  (cytosol)
   Genes: WP_020406495.1

51. Hydroxypyruvate isomerase, EC 5.3.1.22
   Hydroxypyruvate ⇌ 2-Hydroxy-3-oxopropanoate  (cytosol)
   Genes: WP_020405627.1 or WP_020407083.1

52. Tartronate semialdehyde reductase, EC 1.1.1.60
   2-Hydroxy-3-oxopropanoate + H+ + NADH ⇌ (R)-Glycerate + NAD+  (cytosol)
   Genes: WP_020405628.1

53. Hydroxypyruvate reductase (NADH), EC 1.1.1.81
   H+ + Hydroxypyruvate + NADH → (R)-Glycerate + NAD+  (cytosol)
   Genes: WP_020406205.1 or WP_020406935.1 or WP_020410196.1

54. Hydroxypyruvate reductase (NADPH), EC 1.1.1.81
   H+ + Hydroxypyruvate + NADPH → (R)-Glycerate + NADP+  (cytosol)
   Genes: WP_020406205.1

55. Ketoinositol reductase
   Myo-Inositol + NADP+ ⇌ H+ + NADPH + 2-Inosose  (cytosol)
   Genes: WP_020406913.1

56. B-galactosidase, EC 3.2.1.23
   H2O + Lactose → D-Galactose + D-Glucose  (periplasm)
   Genes: WP_020405360.1

57. Lactaldehyde dehydrogenase, EC 1.2.1.22
   H2O + L-Lactaldehyde + NAD+ → 2 H+ + L-Lactate + NADH  (cytosol)
   Genes: WP_020407156.1 or WP_020407842.1

58. Lacaldehyde reductase (S-propane-1,2-diol forming), EC 1.1.1.77
   H+ + L-Lactaldehyde + NADH ⇌ (S)-Propane-1,2-diol + NAD+  (cytosol)
   Genes: WP_020409600.1

59. Maltodextrin glucosidase (maltoheptaose), EC 3.2.1.20
   H2O + Maltoheptaose → D-Glucose + Maltohexaose  (cytosol)
   Genes: WP_020405716.1

60. D-mannonate hydrolyase, EC 4.2.1.8
   D-Mannonate → 2-Dehydro-3-deoxy-D-gluconate + H2O  (cytosol)

61. 2-dehydro-3-deoxygluconokinase, EC 2.7.1.45
   2-Dehydro-3-deoxy-D-gluconate + ATP → 2-Dehydro-3-deoxy-D-gluconate 6-phosphate + ADP + H+  (cytosol)

62. 2-oxopent-4-enoate hydratase, EC 4.2.1.80
   H2O + 2-Oxopent-4-enoate → 4-Hydroxy-2-oxopentanoate  (cytosol)

63. Phosphoglycolate phosphatase, EC 3.1.3.18
   2-Phosphoglycolate + H2O → Glycolate + Phosphate  (cytosol)
   Genes: WP_020406700.1 or WP_020407765.1 or WP_020408420.1

64. Glycolate oxidase
   Glycolate + Ubiquinone-8 → Glyoxylate + Ubiquinol-8  (cytosol)
   Genes: (WP_020409374.1 and WP_020409375.1) or (WP_020409374.1 and WP_020409375.1 and WP_020409376.1)

65. Glycolate oxidase
   Glycolate + Menaquinone 8 → Glyoxylate + Menaquinol 8  (cytosol)
   Genes: (WP_020409374.1 and WP_020409375.1) or (WP_020409374.1 and WP_020409375.1 and WP_020409376.1)

66. Glycolate oxidase
   2-Demethylmenaquinone 8 + Glycolate → 2-Demethylmenaquinol 8 + Glyoxylate  (cytosol)
   Genes: (WP_020409374.1 and WP_020409375.1) or (WP_020409374.1 and WP_020409375.1 and WP_020409376.1)

67. Phosphomannomutase, EC 5.4.2.8
   D-Mannose 1-phosphate ⇌ D-Mannose 6-phosphate  (cytosol)
   Genes: WP_020410654.1 or WP_020410970.1

68. Mannose 6-phosphate phosphatase
   H2O + D-Mannose 6-phosphate → D-Mannose + Phosphate  (cytosol)
   Genes: WP_020407550.1

69. Hexokinase (D-mannose:ATP), EC 2.7.1.7
   ATP + D-Mannose → ADP + H+ + D-Mannose 6-phosphate  (cytosol)

70. Sucrose hydrolyzing enzyme, EC 3.2.1.48
   H2O + Sucrose → D-Fructose + D-Glucose  (cytosol)
   Genes: WP_020405716.1

71. Hexokinase (D-fructose:ATP), EC 2.7.1.4
   ATP + D-Fructose → ADP + D-Fructose 6-phosphate + H+  (cytosol)
   Genes: WP_020407689.1

72. UDP-N-acetyl-D-galactosamine pyrophosphohydrolase (periplasm), EC 3.6.1.45
   H2O + UDP-N-acetyl-D-galactosamine → N-Acetyl-D-galactosamine 1-phosphate + 2 H+ + UMP  (periplasm)
   Genes: WP_020409744.1

73. UDP-N-acetyl-D-glucosamine pyrophosphohydrolase (periplasm), EC 3.6.1.45
   H2O + UDP-N-acetyl-D-glucosamine → N-Acetyl-D-glucosamine 1-phosphate + 2 H+ + UMP  (periplasm)
   Genes: WP_020409744.1

74. UDPgalactose pyrophosphohydrolase, EC 3.6.1.45
   H2O + UDPgalactose → Alpha-D-Galactose 1-phosphate + 2 H+ + UMP  (periplasm)
   Genes: WP_020409744.1

75. UDPglucose pyrophosphohydrolase, EC 3.6.1.9
   H2O + UDPglucose → D-Glucose 1-phosphate + 2 H+ + UMP  (periplasm)
   Genes: WP_020409744.1

76. UDP-D-glucuronate pyrophosphohydrolase (periplasm)
   H2O + UDP-D-glucuronate → D-Glucuronate 1-phosphate + 2 H+ + UMP  (periplasm)
   Genes: WP_020409744.1

77. Uridine hydrolase, EC 3.2.2.3
   H2O + Uridine → D-Ribose + Uracil  (cytosol)
   Genes: WP_020409745.1

78. Xylose isomerase, EC 5.3.1.5
   D-Xylose ⇌ D-Xylulose  (cytosol)

79. Xylulokinase, EC 2.7.1.17
   ATP + D-Xylulose → ADP + H+ + D-Xylulose 5-phosphate  (cytosol)
   Genes: WP_020406497.1

80. Gamma-glutamyl-gamma aminobutyric acid dehydrogenase, EC 1.2.1.-
   Gamma-glutamyl-gamma-butyraldehyde + H2O + NADP+ ⇌ Gamma-glutamyl-gamma aminobutyric acid + 2 H+ + NADPH  (cytosol)
   Genes: WP_020407842.1

81. Gamma-glutamyl-gamma-aminobutyric acid hydrolase, EC 3.5.1.94
   Gamma-glutamyl-gamma aminobutyric acid + H2O → 4-Aminobutanoate + L-Glutamate  (cytosol)
   Genes: WP_020410892.1

82. Gamma glutamyl putrescine synthase, EC 6.3.1.11
   ATP + L-Glutamate + Putrescine → ADP + Gamma-glutamyl-putrescine + H+ + Phosphate  (cytosol)
   Genes: WP_020410890.1

83. Gamma glutamyl putrescine oxidase
   Gamma-glutamyl-putrescine + H2O + O2 → Gamma-glutamyl-gamma-butyraldehyde + Hydrogen peroxide + Ammonium  (cytosol)
   Genes: WP_020410885.1

Genes: WP_020409654.1, WP_026180105.1, WP_020406892.1, WP_020409745.1, WP_020410811.1, WP_020407718.1, WP_020405610.1, WP_020407156.1, WP_020407167.1, WP_020407842.1, WP_020409070.1, WP_020409588.1, WP_020410417.1, WP_020407267.1, WP_026179844.1, WP_020406722.1, WP_020406727.1, WP_020407255.1, WP_020407933.1, WP_020409511.1, WP_020409684.1, WP_020409898.1, WP_020410024.1, WP_020410026.1, WP_020410101.1, WP_020410553.1, WP_020410603.1, WP_020410731.1, WP_026180276.1, WP_020410116.1, WP_020405428.1, WP_020408170.1, WP_020410809.1, WP_020410892.1, WP_020410885.1, WP_020410890.1, WP_020409374.1, WP_020409375.1, WP_020409376.1, WP_020407105.1, WP_020407689.1, WP_020405627.1, WP_020407083.1, WP_020406205.1, WP_020406935.1, WP_020410196.1, WP_020406913.1, WP_020405360.1, WP_020409600.1, WP_020406495.1, WP_020408747.1, WP_020408746.1, WP_020408745.1, WP_020409065.1, WP_020409383.1, WP_020405716.1, WP_020407550.1, WP_020409057.1, WP_020409941.1, WP_020406700.1, WP_020407765.1, WP_020408420.1, WP_020405415.1, WP_020407923.1, WP_020410970.1, WP_020410654.1, WP_020408497.1, WP_020409006.1, WP_020407651.1, WP_020408498.1, WP_020409746.1, WP_020407493.1, WP_020408246.1, WP_020405628.1, WP_020409744.1, WP_020408074.1, WP_020408109.1, WP_020408159.1, WP_020408809.1, WP_020409410.1, WP_020406497.1

Subsystem: Alternate Carbon Metabolism